Histidine metabolism - Nitratifractor salsuginis
KEGG pathway nsa00340
Organism: Nitratifractor salsuginis (Prokaryotes > Bacteria > Campylobacterota > Nitratifractor)
The steps and any description are KEGG's general ones. This genome's genes are matched to them by orthology.
Class: Metabolism > Amino acid metabolism

[Histidine biosynthesis, PRPP => histidine (module M00026, complete in this genome)]
1. 5-Phospho-alpha-D-ribose 1-diphosphate <=> 1-(5-Phospho-D-ribosyl)-ATP. 1-(5-Phospho-D-ribosyl)-ATP + Diphosphate <=> ATP + 5-Phospho-alpha-D-ribose 1-diphosphate (R01071, EC 2.4.2.17). Catalysed by ATP phosphoribosyltransferase: Nitsa_0528.
2. 1-(5-Phospho-D-ribosyl)-ATP => Phosphoribosyl-AMP. 1-(5-Phospho-D-ribosyl)-ATP + H2O <=> Phosphoribosyl-AMP + Diphosphate (R04035, EC 3.6.1.31). Catalysed by phosphoribosyl-AMP cyclohydrolase / phosphoribosyl-ATP pyrophosphohydrolase: phosphoribosyl-AMP cyclohydrolase (Nitsa_0583).
3. Phosphoribosyl-AMP => 5-(5-Phospho-D-ribosylaminoformimino)-1-(5-phosphoribosyl)-imidazole-4-carboxamide. Phosphoribosyl-AMP + H2O <=> 5-(5-Phospho-D-ribosylaminoformimino)-1-(5-phosphoribosyl)-imidazole-4-carboxamide (R04037, EC 3.5.4.19). Catalysed by phosphoribosyl-AMP cyclohydrolase / phosphoribosyl-ATP pyrophosphohydrolase: phosphoribosyl-AMP cyclohydrolase.
4. 5-(5-Phospho-D-ribosylaminoformimino)-1-(5-phosphoribosyl)-imidazole-4-carboxamide <=> N-(5'-Phospho-D-1'-ribulosylformimino)-5-amino-1-(5''-phospho-D-ribosyl)-4-imidazolecarboxamide (R04640, EC 5.3.1.16). Catalysed by phosphoribosylformimino-5-aminoimidazole carboxamide ribotide isomerase: Nitsa_1686.
5. N-(5'-Phospho-D-1'-ribulosylformimino)-5-amino-1-(5''-phospho-D-ribosyl)-4-imidazolecarboxamide => D-erythro-1-(Imidazol-4-yl)glycerol 3-phosphate. N-(5'-Phospho-D-1'-ribulosylformimino)-5-amino-1-(5''-phospho-D-ribosyl)-4-imidazolecarboxamide + L-Glutamine <=> D-erythro-1-(Imidazol-4-yl)glycerol 3-phosphate + 1-(5'-Phosphoribosyl)-5-amino-4-imidazolecarboxamide + L-Glutamate (R04558, EC 4.3.2.10). Catalysed by imidazole glycerol-phosphate synthase subunit HisF: Nitsa_0062; imidazole glycerol-phosphate synthase subunit HisH: Nitsa_1685.
6. D-erythro-1-(Imidazol-4-yl)glycerol 3-phosphate => 3-(Imidazol-4-yl)-2-oxopropyl phosphate. D-erythro-1-(Imidazol-4-yl)glycerol 3-phosphate <=> 3-(Imidazol-4-yl)-2-oxopropyl phosphate + H2O (R03457, EC 4.2.1.19). Catalysed by imidazoleglycerol-phosphate dehydratase: Nitsa_0940.
7. 3-(Imidazol-4-yl)-2-oxopropyl phosphate <=> L-Histidinol phosphate. L-Histidinol phosphate + 2-Oxoglutarate <=> 3-(Imidazol-4-yl)-2-oxopropyl phosphate + L-Glutamate (R03243, EC 2.6.1.9). Catalysed by histidinol-phosphate aminotransferase: Nitsa_0295.
8. L-Histidinol phosphate => L-Histidinol. L-Histidinol phosphate + H2O <=> L-Histidinol + Orthophosphate (R03013, EC 3.1.3.15). Catalysed by histidinol-phosphatase (PHP family): Nitsa_0689.
9. L-Histidinol => L-Histidinal. L-Histidinol + NAD+ <=> L-Histidinal + NADH + H+ (R03012, EC 1.1.1.23). Catalysed by histidinol dehydrogenase: Nitsa_1362.
10. L-Histidinal => L-Histidine. L-Histidinal + H2O + NAD+ <=> L-Histidine + NADH + H+ (R01163, EC 1.1.1.23). Catalysed by histidinol dehydrogenase: Nitsa_1362.

[Modules complete in this genome]
Histidine biosynthesis, PRPP => histidine (M00026)
